# Chromatin organisation > chromatin structure > DNA bending > architectural protein (HMG-B)

Organism: Aquilegia oxysepala
Source: MapMan bin assignment (PLAZA 5.0)

Genes assigned to this bin (12):
Aqoxy4G02681, Aqoxy5G01012, Aqoxy1G04297, Aqoxy4G02598, Aqoxy2G00915, Aqoxy1G01750, Aqoxy4G00506, Aqoxy7G00145, Aqoxy2G03859, Aqoxy3G04324, Aqoxy6G01624, Aqoxy5G01079

Identifier: 12.1.3.1
Parent bin: Chromatin organisation > chromatin structure > DNA bending
